Serotonin HTR1 group and FOS pathway (part 5 of 5)
Organism: Bos taurus. WikiPathways WP722.
This pathway was inferred from Homo sapiens pathway WP722.gpml (WP722_r141562) with a 87.0% conversion rate.
Classified as: serotonin signaling pathway

- Mitchell BK (1976) Physiology of an ATP receptor in labellar sensilla of the tsetse fly Glossina morsitans morsitans Westw. (Diptera: Glossinidae). J Exp Biol. PMID 11268
- Persons DL et al. (1975) Atomic models for the polypeptide backbones of myohemerythrin and hemerythrin. Biochem Biophys Res Commun. PMID 10958792
- Caivano M et al. (1975) Oxidative biotransformation of 2-acetylaminofluorene in fetal and placental tissues of humans and monkeys. Correlations with aryl hydrocarbon hydroxylase activities. Drug Metab Dispos. PMID 10706690
- Edlund S et al. (2003) Transforming growth factor-beta1 (TGF-beta)-induced apoptosis of prostate cancer cells involves Smad7-dependent activation of p38 by TGF-beta-activated kinase 1 and mitogen-activated protein kinase kinase 3. Mol Biol Cell. PMID 12589052
- Hassler M et al. (2001) The B-box dominates SAP-1-SRF interactions in the structure of the ternary complex. EMBO J. PMID 11406578
- Puente LG et al. (2000) Evidence for protein kinase C-dependent and -independent activation of mitogen-activated protein kinase in T cells: potential role of additional diacylglycerol binding proteins. J Immunol. PMID 11120810
- Wong WK et al. (2002) Activation of human monoamine oxidase B gene expression by a protein kinase C MAPK signal transduction pathway involves c-Jun and Egr-1. J Biol Chem. PMID 11956220
- Chang RL et al. (1975) Correlation of 14C-griseofulvin metabolism in rat liver microsomes, isolated perfused rat livers, and in rats with bile duct cannulas. Drug Metab Dispos. PMID 11441089
- Swarthout JT et al. (1975) Carbonic anhydrase levels in the tissues of flounders adapted to sea water and fresh water. Comp Biochem Physiol A Comp Physiol. PMID 11108712
- Hess A et al. (2003) Phorbol ester-dependent activation of peroxiredoxin I gene expression via a protein kinase C, Ras, p38 mitogen-activated protein kinase signaling pathway. J Biol Chem. PMID 12960165
- Sato M et al. (2000) SAPKs regulation of ischemic preconditioning. Am J Physiol Heart Circ Physiol. PMID 10993748
- Matsubara T et al. (1992) Signal transduction in glycosaminoglycan (GAG) synthesis by cultured chondrocytes and its inhibition by inflammatory cell-derived hydrogen peroxide. Br J Rheumatol. PMID 1313322
- Liu Y et al. (2007) An essential role for RasGRP1 in mast cell function and IgE-mediated allergic response. J Exp Med. PMID 17190838
- Lova P et al. (2004) Contribution of protease-activated receptors 1 and 4 and glycoprotein Ib-IX-V in the G(i)-independent activation of platelet Rap1B by thrombin. J Biol Chem. PMID 15078882
- Roberts DM et al. (2004) A vascular gene trap screen defines RasGRP3 as an angiogenesis-regulated gene required for the endothelial response to phorbol esters. Mol Cell Biol. PMID 15572660
- Carey KD et al. (2003) The requirement of specific membrane domains for Raf-1 phosphorylation and activation. J Biol Chem. PMID 12446733
- Ryder JW et al. (1975) Utilization of ammonia for tryptophan synthesis. Biochem Biophys Res Commun. PMID 10625698
- Durham PL et al. (1997) Repression of the calcitonin gene-related peptide promoter by 5-HT1 receptor activation. J Neurosci. PMID 9391009
- Rubin BA et al. (1975) [Adenine and pyridine nucleotides in forms of Verticillium dahliae Kleb. differing in pathogenicity] Dokl Akad Nauk SSSR. PMID 12226077
- Hetman M et al. (1976) Micellar solubilization of fatty acids in aqueous media containing bile salts and phospholipids. Br J Nutr. PMID 12393899
- Okada T et al. (1996) Post-translational modification of H-Ras is required for activation of, but not for association with, B-Raf. J Biol Chem. PMID 8617731
- Rong R et al. (2003) Phospholipase activity of phospholipase C-gamma1 is required for nerve growth factor-regulated MAP kinase signaling cascade in PC12 cells. J Biol Chem. PMID 14570902
- Shinkai M et al. (1996) Difference in the mechanism of interaction of Raf-1 and B-Raf with H-Ras. Biochem Biophys Res Commun. PMID 8687465
- Silverman E et al. . PMID 15572664
- Quilliam LA et al. (1996) Involvement of the switch 2 domain of Ras in its interaction with guanine nucleotide exchange factors. J Biol Chem. PMID 8626650
- Chan AS et al. (2000) Regulation of c-Jun N-terminal kinase by the ORL(1) receptor through multiple G proteins. J Pharmacol Exp Ther. PMID 11082445
- Yosimichi G et al. (2001) CTGF/Hcs24 induces chondrocyte differentiation through a p38 mitogen-activated protein kinase (p38MAPK), and proliferation through a p44/42 MAPK/extracellular-signal regulated kinase (ERK). Eur J Biochem. PMID 11732999
- Goppelt-Struebe M et al. (1997) Mechanisms of serotonin-induced Ca2+ responses in mesangial cells. Naunyn Schmiedebergs Arch Pharmacol. PMID 9272731
- Cameron AM et al. (1995) Immunophilin FK506 binding protein associated with inositol 1,4,5-trisphosphate receptor modulates calcium flux. Proc Natl Acad Sci U S A. PMID 7533300
- Huber-Lang MS et al. . PMID 12218141
- Tamminga CA et al. . PMID 12361670
- Zhang BH et al. (2000) Activation of B-Raf kinase requires phosphorylation of the conserved residues Thr598 and Ser601. EMBO J. PMID 11032810
- Piera MJ et al. (1995) Lack of efficacy of 5-HT2A receptor antagonists to reduce brain damage after 3 minutes of transient global cerebral ischaemia in gerbils. Fundam Clin Pharmacol. PMID 8808177
- Lo RK et al. (2004) Signal transducer and activator of transcription 3 activation by the delta-opioid receptor via Galpha14 involves multiple intermediates. Mol Pharmacol. PMID 15155836
- Wang R et al. (1998) Protein kinase C regulates Fas (CD95/APO-1) expression. J Immunol. PMID 9725212
- Avdi NJ et al. (1996) Activation of MEKK by formyl-methionyl-leucyl-phenylalanine in human neutrophils. Mapping pathways for mitogen-activated protein kinase activation. J Biol Chem. PMID 8969228
- Janknecht R et al. (1997) Convergence of MAP kinase pathways on the ternary complex factor Sap-1a. EMBO J. PMID 9130707
- Marquet A et al. (1976) Membrane-bound DD-carboxypeptidase and transpeptidase activities from Bacillus megaterium KM at pH 7. General properties, substrate specificity and inhibition by beta-lactam antibiotics. Eur J Biochem. PMID 12600988
- Yamauchi J et al. (2001) Parallel regulation of mitogen-activated protein kinase kinase 3 (MKK3) and MKK6 in Gq-signaling cascade. J Biol Chem. PMID 11304531
- Cox DA et al. (1996) Neomycin selectively inhibits 5-hydroxytryptamine-induced contraction in the guinea pig trachea. J Pharmacol Exp Ther. PMID 8627578
- Lee JR et al. (2003) Cutting edge: induced expression of a RhoA-specific guanine nucleotide exchange factor, p190RhoGEF, following CD40 stimulation and WEHI 231 B cell activation. J Immunol. PMID 12496377
- Jayaraman T et al. (1996) Regulation of the inositol 1,4,5-trisphosphate receptor by tyrosine phosphorylation. Science. PMID 8633244
- Tao J et al. (1975) Editorial: Bronchiectasis today. Br Med J. PMID 8900202
- Kawanabe Y et al. (2003) Role of phosphoinositide 3-kinase in the nonselective cation channel activation by endothelin-1/endothelinB receptor. Am J Physiol Cell Physiol. PMID 12529253
- Barbhaiya RH et al. (1976) Fluorimetric determination of cephalexin. J Pharm Pharmacol. PMID 11245588
- Herrick-Davis K et al. (1988) Serotonin 5-HT1D receptors in human prefrontal cortex and caudate: interaction with a GTP binding protein. J Neurochem. PMID 3141589
- Schwarcz R et al. (1976) Adenylate cyclase activity in chick retina. Gen Pharmacol. PMID 11839761
- Enarsson M et al. (1975) Isolation and purification of cytokinin binding protein from tobacco leaves by affinity column chromatography. Biochem Biophys Res Commun. PMID 12496361
- Vossler MR et al. (1997) cAMP activates MAP kinase and Elk-1 through a B-Raf- and Rap1-dependent pathway. Cell. PMID 9094716
- Fagan A (1976) Government freezes administrators' salaries. Dimens Health Serv. PMID 10747974
- Roy SK et al. (2002) MEKK1 plays a critical role in activating the transcription factor C/EBP-beta-dependent gene expression in response to IFN-gamma. Proc Natl Acad Sci U S A. PMID 12048245
- Smith RJ et al. (1975) Glycerol inhibition of purified and chromatin-associated mouse liver hepatoma RNA polymerase II activity. Biochem Biophys Res Commun. PMID 10463587
- Nair VD et al. (2003) Agonist-specific transactivation of phosphoinositide 3-kinase signaling pathway mediated by the dopamine D2 receptor. J Biol Chem. PMID 12970364
- Narita M et al. (2001) [The involvement of phosphoinositide 3-kinase (PI3-Kinase) and phospholipase C gamma (PLC gamma) pathway in the morphine-induced supraspinal antinociception in the mouse] Nihon Shinkei Seishin Yakurigaku Zasshi. PMID 11400324
- Smith JL et al. (1976) Statistical insight through H.I.S. Dimens Health Serv. PMID 12896977
- Steiner JA et al. (2008) Going with the flow: trafficking-dependent and -independent regulation of serotonin transport. Traffic. PMID 18445122
- Knebel A et al. (2001) A novel method to identify protein kinase substrates: eEF2 kinase is phosphorylated and inhibited by SAPK4/p38delta. EMBO J. PMID 11500363
- Ratner NA et al. (1975) Problems of the pathogenesis, clinics, and therapy of panarteritis of the aorta and its branches. Cor Vasa. PMID 12495932
- Umenishi F et al. (2003) Hypertonicity-induced aquaporin-1 (AQP1) expression is mediated by the activation of MAPK pathways and hypertonicity-responsive element in the AQP1 gene. J Biol Chem. PMID 12600999
- Yamamori B et al. (1995) Purification of a Ras-dependent mitogen-activated protein kinase kinase kinase from bovine brain cytosol and its identification as a complex of B-Raf and 14-3-3 proteins. J Biol Chem. PMID 7744815
- Sang N et al. (2003) MAPK signaling up-regulates the activity of hypoxia-inducible factors by its effects on p300. J Biol Chem. PMID 12588875
- Linton SP et al. (1976) Blood sugar and beta-blockers. Br Med J. PMID 11031
- Jelinek T et al. (1996) Ras-induced activation of Raf-1 is dependent on tyrosine phosphorylation. Mol Cell Biol. PMID 8622647
- Zhu CB et al. (2005) p38 MAPK activation elevates serotonin transport activity via a trafficking-independent, protein phosphatase 2A-dependent process. J Biol Chem. PMID 15728187
- Froger N et al. (2001) 5-hydroxytryptamine (5-HT)1A autoreceptor adaptive changes in substance P (neurokinin 1) receptor knock-out mice mimic antidepressant-induced desensitization. J Neurosci. PMID 11588191
- Liss E et al. (1975) The distribution and elimination of radioactivity in the rat after administration of 14C-4-acetamidophenyl-2-acetoxybenzoate (benorylate). Arzneimittelforschung. PMID 11297525
- Funakoshi Y et al. (1975) Problems with practolol. Drugs. PMID 11907026
- Pomerance M et al. (1976) Quantitative fractionation of alkaline phosphatase isoenzymes according to their thermostability. Clin Chem. PMID 11006268
- Oxford GS et al. (2004) GoLoco motif peptides as probes of Galpha subunit specificity in coupling of G-protein-coupled receptors to ion channels. Methods Enzymol. PMID 15488193
- Titheradge MA et al. (1976) Hormonal regulation of liver mitochondrial pyruvate carrier in relation to gluconeogenesis and lipogenesis. FEBS Lett. PMID 11133
- Smith JL et al. (1975) Order and disorder at hospital meetings. Dimens Health Serv. PMID 12896977
- Carneiro AM et al. (2006) Serotonin-, protein kinase C-, and Hic-5-associated redistribution of the platelet serotonin transporter. J Biol Chem. PMID 16803896
- Smith JL et al. (1975) The role of the tail in temperature regulation of the cotton rat, Sigmodon hispidus. Comp Biochem Physiol A Comp Physiol. PMID 12896977
- Yamauchi J et al. (1997) C-terminal mutation of G protein beta subunit affects differentially extracellular signal-regulated kinase and c-Jun N-terminal kinase pathways in human embryonal kidney 293 cells. J Biol Chem. PMID 9065414
- Ninomiya H et al. (2002) Enhanced IPC by activation of pertussis toxin-sensitive and -insensitive G protein-coupled purinoceptors. Am J Physiol Heart Circ Physiol. PMID 11959661
- Price J (1975) The dependence of tryptamine excretion on urinary pH. Clin Chim Acta. PMID 11454682
- Rouse J et al. (1994) A novel kinase cascade triggered by stress and heat shock that stimulates MAPKAP kinase-2 and phosphorylation of the small heat shock proteins. Cell. PMID 7923353
- Deak M et al. (1998) Mitogen- and stress-activated protein kinase-1 (MSK1) is directly activated by MAPK and SAPK2/p38, and may mediate activation of CREB. EMBO J. PMID 9687510
- Grambihler A et al. (2003) cFLIP-L inhibits p38 MAPK activation: an additional anti-apoptotic mechanism in bile acid-mediated apoptosis. J Biol Chem. PMID 12746452
- Job C et al. (1998) Calcium and protein kinase C regulate the actin cytoskeleton in the synaptic terminal of retinal bipolar cells. J Cell Biol. PMID 9852158
- Rambaratsingh RA et al. (2003) RasGRP1 represents a novel non-protein kinase C phorbol ester signaling pathway in mouse epidermal keratinocytes. J Biol Chem. PMID 14532295
- Buchsbaum R et al. (1996) The N-terminal pleckstrin, coiled-coil, and IQ domains of the exchange factor Ras-GRF act cooperatively to facilitate activation by calcium. Mol Cell Biol. PMID 8756648
- Brys R et al. (2000) Reconstitution of the human 5-HT(1D) receptor-G-protein coupling: evidence for constitutive activity and multiple receptor conformations. Mol Pharmacol. PMID 10825383
- Bartholeyns J et al. (1975) Hepatic nucleases. Extrahepatic origin and association of neutral liver ribonuclease with lysosomes. Eur J Biochem. PMID 11090049
- Zhu CB et al. (2006) The proinflammatory cytokines interleukin-1beta and tumor necrosis factor-alpha activate serotonin transporters. Neuropsychopharmacology. PMID 16452991
- Platanias LC et al. (1975) Comparative studies of parasympatholytic drugs on stomach (double blind test) and analysis of relation between gastric form and tonus. Arzneimittelforschung. PMID 12623839
- Trushin SA et al. (2003) Protein kinase Calpha (PKCalpha) acts upstream of PKCtheta to activate IkappaB kinase and NF-kappaB in T lymphocytes. Mol Cell Biol. PMID 12972622
- Guilbault B et al. (2004) RasGRP1 sensitizes an immature B cell line to antigen receptor-induced apoptosis. J Biol Chem. PMID 14970203
- Xu S et al. (1997) Differential regulation of mitogen-activated protein/ERK kinase (MEK)1 and MEK2 and activation by a Ras-independent mechanism. Mol Endocrinol. PMID 9328344
- Cárdenas C et al. (2004) Depolarization of skeletal muscle cells induces phosphorylation of cAMP response element binding protein via calcium and protein kinase Calpha. J Biol Chem. PMID 15262987
- Brunet A et al. (1975) Evidence for histidine as another functional group of delta-aminolevulinic acid dehydratase from beef liver. Biochem Biophys Res Commun. PMID 9927426
- Kartha S et al. (1999) Partial characterization of a novel mitogen-activated protein kinase/extracellular signal-regulated kinase activator in airway smooth-muscle cells. Am J Respir Cell Mol Biol. PMID 10226075
- Murata S et al. (2000) Occurrence of a transcription factor, signal transducer and activators of transcription 3 (Stat3), in the postsynaptic density of the rat brain. Brain Res Mol Brain Res. PMID 10891587
- Savchenko V et al. (2003) Cell surface trafficking of the antidepressant-sensitive norepinephrine transporter revealed with an ectodomain antibody. Mol Cell Neurosci. PMID 14697674
- Greene EL et al. (2000) 5-HT(2A) receptors stimulate mitogen-activated protein kinase via H(2)O(2) generation in rat renal mesangial cells. Am J Physiol Renal Physiol. PMID 10751227
- Pap EH et al. (1995) The interaction between protein kinase C and lipid cofactors studied by simultaneous observation of lipid and protein fluorescence. J Biol Chem. PMID 7836388
- Dipace C et al. (2007) Amphetamine induces a calcium/calmodulin-dependent protein kinase II-dependent reduction in norepinephrine transporter surface expression linked to changes in syntaxin 1A/transporter complexes. Mol Pharmacol. PMID 17032905
- Kim JS et al. (1976) Spectrophotometric end-point method for assay of serum cystyl-aminopeptidase in pregnancy. Clin Chem. PMID 12746434
- Bandyopadhyay G et al. (1975) Ontogeny of homeothermy in Microtus pennsylvanicus and Octodon degus. Comp Biochem Physiol A Comp Physiol. PMID 11463795
- Craxton A et al. (1975) Impact of psychosocial factors on the conduct of combined drug and psychotherapy research. Br J Psychiatry. PMID 9759836
- Parra M et al. (2000) The cJun N-terminal kinase (JNK) signaling pathway mediates induction of urokinase-type plasminogen activator (uPA) by the alkylating agent MNNG. Blood. PMID 10942386
- Ni CW et al. (2004) Interleukin-6-induced JAK2/STAT3 signaling pathway in endothelial cells is suppressed by hemodynamic flow. Am J Physiol Cell Physiol. PMID 15151905
- Stadheim TA et al. (2001) Inhibition of extracellular signal-regulated kinase (ERK) mediates cell cycle phase independent apoptosis in vinblastine-treated ML-1 cells. Cancer Res. PMID 11245462
- Huber M et al. (2000) Thapsigargin-induced degranulation of mast cells is dependent on transient activation of phosphatidylinositol-3 kinase. J Immunol. PMID 10861044
- Edwards AS et al. (1997) Phosphorylation at conserved carboxyl-terminal hydrophobic motif regulates the catalytic and regulatory domains of protein kinase C. J Biol Chem. PMID 9218480
- Karim A et al. (1975) Spironolactone metabolism in man studied by gas chromatography-mass spectrometry. Drug Metab Dispos. PMID 12842874
- Meyer-ter-Vehn T et al. (1975) Reduced glutathione--a comparative study of erythrocytes from various species of marsupials in Australia. Comp Biochem Physiol A Comp Physiol. PMID 10747974
- Miner LH et al. (2003) Ultrastructural localization of the norepinephrine transporter in superficial and deep layers of the rat prelimbic prefrontal cortex and its spatial relationship to probable dopamine terminals. J Comp Neurol. PMID 14566944
- Höök M et al. (1975) A heparan sulfate-degrading endoglycosidase from rat liver tissue. Biochem Biophys Res Commun. PMID 11732999
- Enslen H et al. (1998) Selective activation of p38 mitogen-activated protein (MAP) kinase isoforms by the MAP kinase kinases MKK3 and MKK6. J Biol Chem. PMID 9430721
- Hatakeyama M et al. (2004) Transformation potency of ErbB heterodimer signaling is determined by B-Raf kinase. Oncogene. PMID 15064721
- Li Q et al. (1997) Fluoxetine gradually increases [125I]DOI-labelled 5-HT2A/2C receptors in the hypothalamus without changing the levels of Gq- and G11-proteins. Brain Res. PMID 9439849
- van Horck FP et al. (2001) Characterization of p190RhoGEF, a RhoA-specific guanine nucleotide exchange factor that interacts with microtubules. J Biol Chem. PMID 11058585
- Arozarena I et al. (2004) Activation of H-Ras in the endoplasmic reticulum by the RasGRF family guanine nucleotide exchange factors. Mol Cell Biol. PMID 14749369
- Gold MR et al. (1999) The B cell antigen receptor activates the Akt (protein kinase B)/glycogen synthase kinase-3 signaling pathway via phosphatidylinositol 3-kinase. J Immunol. PMID 10438924
- Deacon K et al. (1997) Characterization of the mitogen-activated protein kinase kinase 4 (MKK4)/c-Jun NH2-terminal kinase 1 and MKK3/p38 pathways regulated by MEK kinases 2 and 3. MEK kinase 3 activates MKK3 but does not cause activation of p38 kinase in vivo. J Biol Chem. PMID 9162092
- Gosmanov AR et al. (1975) The dependence of tryptamine excretion on urinary pH. Clin Chim Acta. PMID 12225966
- Kamakura S et al. (2004) Hes binding to STAT3 mediates crosstalk between Notch and JAK-STAT signalling. Nat Cell Biol. PMID 15156153
- Degousee N et al. (2003) MAP kinase kinase 6-p38 MAP kinase signaling cascade regulates cyclooxygenase-2 expression in cardiac myocytes in vitro and in vivo. Circ Res. PMID 12649265
- Soroka V et al. (1975) An oxygen dependent current in Aplysia neurons: an approach to the question of cellular hypoxic adaptation. Comp Biochem Physiol A Comp Physiol. PMID 11983682
- Rishal I et al. (2003) Na+ promotes the dissociation between Galpha GDP and Gbeta gamma, activating G protein-gated K+ channels. J Biol Chem. PMID 12488455
- Bakovic M et al. (1975) Differential production of interferon and lymphotoxin by human tonsil lymphocytes. Cell Immunol. PMID 12584202
- Damjanoska KJ et al. (2003) Chronic fluoxetine differentially affects 5-hydroxytryptamine (2A) receptor signaling in frontal cortex, oxytocin- and corticotropin-releasing factor-containing neurons in rat paraventricular nucleus. J Pharmacol Exp Ther. PMID 12721328
- Hu MC et al. (1975) The effect of host adrenalectomy on the physiology of Trypanosoma rhodesiense. Comp Biochem Physiol A Comp Physiol. PMID 10066767
- Coxon PY et al. (1975) Maturation of the adrenal medulla--IV. Effects of morphine. Biochem Pharmacol. PMID 14499342
- Mizutani S et al. (2001) Involvement of B-Raf in Ras-induced Raf-1 activation. FEBS Lett. PMID 11696358
- Belanger LF et al. (1975) L-[alphaS, 5S]-alpha-amino-3-chloro-4,5-dihydro-5-isoxazoleacetic acid (NSC-163501): a new amino acid antibiotic with the properties of an antagonist of L-glutamine. Cancer Chemother Rep. PMID 12832465
- Russell M et al. (1995) Direct interaction between Ras and the kinase domain of mitogen-activated protein kinase kinase kinase (MEKK1). J Biol Chem. PMID 7744823
- Budnik LT et al. (2003) Lysophosphatidic acid signals through mitogen-activated protein kinase-extracellular signal regulated kinase in ovarian theca cells expressing the LPA1/edg2-receptor: involvement of a nonclassical pathway? Mol Endocrinol. PMID 12730329
- Roberts EC et al. (1976) Incorporation of (1-14C)palmitoyl-CoA into phosphatidylcholine by plasma membranes of rat submaxillary glands in vitro. Eur J Biochem. PMID 12242299
- Zippel R et al. (1996) The brain specific Ras exchange factor CDC25 Mm: modulation of its activity through Gi-protein-mediated signals. Oncogene. PMID 8700529
- Corbit KC et al. (1999) Protein kinase Cdelta mediates neurogenic but not mitogenic activation of mitogen-activated protein kinase in neuronal cells. Mol Cell Biol. PMID 10330161
- Alessandrini A et al. (1996) Mek1 phosphorylation site mutants activate Raf-1 in NIH 3T3 cells. J Biol Chem. PMID 8940180
- De Smedt H et al. (1995) [Molecular and functional diversity of inositol triphosphate-induced Ca(2+) release] Verh K Acad Geneeskd Belg. PMID 8571671
- Mochizuki N et al. (2000) Crk activation of JNK via C3G and R-Ras. J Biol Chem. PMID 10777559
- Kim HL et al. (2001) Mitogen-activated protein kinase kinase 4 metastasis suppressor gene expression is inversely related to histological pattern in advancing human prostatic cancers. Cancer Res. PMID 11306453
- Engel K et al. (1975) Trypsin-catalyzed activation of aspartase. Biochem Biophys Res Commun. PMID 7592979
- Vermeulen L et al. (1975) A Specific effect of external ATP on the permeability of transformed 3T3 cells. Biochem Biophys Res Commun. PMID 12628924
- Newman-Tancredi A et al. (2002) Antibody capture assay reveals bell-shaped concentration-response isotherms for h5-HT(1A) receptor-mediated Galpha(i3) activation: conformational selection by high-efficacy agonists, and relationship to trafficking of receptor signaling. Mol Pharmacol. PMID 12181435
- Flowers LO et al. (2005) A SOCS-1 peptide mimetic inhibits both constitutive and IL-6 induced activation of STAT3 in prostate cancer cells. Oncogene. PMID 15688010
- Karin M (1995) The regulation of AP-1 activity by mitogen-activated protein kinases. J Biol Chem. PMID 7622446
- Chen KD et al. (1998) Involvement of p38 mitogen-activated protein kinase signaling pathway in the rapid induction of the 78-kDa glucose-regulated protein in 9L rat brain tumor cells. J Biol Chem. PMID 9422727
- Azuma N et al. (1975) Factors affecting the molecular structure and the agglutinating ability of concanavalin A and other lectins. Eur J Biochem. PMID 11123233
- Coxon PY et al. (1975) Formate assay in body fluids: application in methanol poisoning. Biochem Med. PMID 14499342
- Brodie C et al. (2004) PKCdelta associates with and is involved in the phosphorylation of RasGRP3 in response to phorbol esters. Mol Pharmacol. PMID 15213298
- Singh LP et al. (2001) Hexosamine-induced fibronectin protein synthesis in mesangial cells is associated with increases in cAMP responsive element binding (CREB) phosphorylation and nuclear CREB: the involvement of protein kinases A and C. Diabetes. PMID 11574420
- Song KS et al. (1975) Uptake and disposition of aldrin and dieldrin by isolated perfused rabbit lung. Drug Metab Dispos. PMID 12690113
- Ferry X et al. (2001) Activation of betagamma subunits of G(i2) and G(i3) proteins by basic secretagogues induces exocytosis through phospholipase Cbeta and arachidonate release through phospholipase Cgamma in mast cells. J Immunol. PMID 11673483
- Raingeaud J et al. (1996) MKK3- and MKK6-regulated gene expression is mediated by the p38 mitogen-activated protein kinase signal transduction pathway. Mol Cell Biol. PMID 8622669
- Dashti SR et al. (2001) MEK6 regulates human involucrin gene expression via a p38alpha - and p38delta -dependent mechanism. J Biol Chem. PMID 11454875
- Guan Z et al. (1999) Both p38alpha(MAPK) and JNK/SAPK pathways are important for induction of nitric-oxide synthase by interleukin-1beta in rat glomerular mesangial cells. J Biol Chem. PMID 10593906
- Hultberg B et al. (1975) Activation of residual acidic alpha-mannosidase activity in mannosidosis tissues by metal ions. Biochem Biophys Res Commun. PMID 11408617
- Tokunou T et al. (1975) Differential production of interferon and lymphotoxin by human tonsil lymphocytes. Cell Immunol. PMID 11701463
- Iwamoto H et al. (2006) Na+, Cl-, and pH dependence of the human choline transporter (hCHT) in Xenopus oocytes: the proton inactivation hypothesis of hCHT in synaptic vesicles. J Neurosci. PMID 17005849
- Papin C et al. (1998) Modulation of kinase activity and oncogenic properties by alternative splicing reveals a novel regulatory mechanism for B-Raf. J Biol Chem. PMID 9733801
- Nomura M et al. (2001) Mitogen- and stress-activated protein kinase 1 mediates activation of Akt by ultraviolet B irradiation. J Biol Chem. PMID 11350959
- Hetman M et al. (1975) N-hydroxyamobarbital: the second major metabolite of amobarbital in man. Drug Metab Dispos. PMID 10428835
- Khoo S et al. (1975) Metal substitutions incarbonic anhydrase: a halide ion probe study. Biochem Biophys Res Commun. PMID 9159118
- Jallon JM et al. (1975) Beef liver L-Glutamate dehydrogenase mechanism: presteady state study of the catalytic reduction of 2.oxoglutarate by NADPH. Biochem Biophys Res Commun. PMID 11812784
- Boyarsky BK et al. (1999) Sexual functioning in depressed outpatients taking mirtazapine. Depress Anxiety. PMID 10431683
- Jean DH et al. (1975) Differences between the heavy chains of fast and slow muscle myosin. Exp Neurol. PMID 11782488
- Schäfer C et al. (1998) A role for the p38 mitogen-activated protein kinase/Hsp 27 pathway in cholecystokinin-induced changes in the actin cytoskeleton in rat pancreatic acini. J Biol Chem. PMID 9727040
- Imada-Shirakata Y et al. (1997) Serotonin activates electrolyte transport via 5-HT2A receptor in rat colonic crypt cells. Biochem Biophys Res Commun. PMID 9016798
- Gnesutta N et al. (2001) Cloning and characterization of mouse UBPy, a deubiquitinating enzyme that interacts with the ras guanine nucleotide exchange factor CDC25(Mm)/Ras-GRF1. J Biol Chem. PMID 11500497
- Dave KC et al. (1976) Adrenoreceptors of the guinea-pig urinary bladder. Br J Pharmacol. PMID 9528766
- Mak DO et al. (1998) Effects of divalent cations on single-channel conduction properties of Xenopus IP3 receptor. Am J Physiol. PMID 9688849
- Hahn MK et al. (2002) Monoamine transporter gene structure and polymorphisms in relation to psychiatric and other complex disorders. Pharmacogenomics J. PMID 12196911
- Nakano A et al. (1975) The crustacean cuticle--III. Composition of the individual layers in Cancer pagurus cuticle. Comp Biochem Physiol A Comp Physiol. PMID 10666409
- Guillet-Deniau I et al. (1997) Identification and localization of a skeletal muscle secrotonin 5-HT2A receptor coupled to the Jak/STAT pathway. J Biol Chem. PMID 9169451
- Gum RJ et al. (2003) Antisense protein tyrosine phosphatase 1B reverses activation of p38 mitogen-activated protein kinase in liver of ob/ob mice. Mol Endocrinol. PMID 12649327
- Yoshimura K et al. (2000) Carbachol-induced [Ca2+]i increase, but not activation of protein kinase C, stimulates exocytosis in rat parotid acini. J Physiol. PMID 10713965
- (1976) Report of the first hemispheric meeting on meningococcal disease. Bull Pan Am Health Organ. PMID 10477597
- Imre S et al. (1976) Effect of osmotic pressure, ionic strength and dibutyryl cyclic adenosine monophosphate on the adhesion of hen erythrocytes. Blut. PMID 9755064
- Dumaz N et al. (2003) Protein kinase A blocks Raf-1 activity by stimulating 14-3-3 binding and blocking Raf-1 interaction with Ras. J Biol Chem. PMID 12801936
- Karandikar M et al. (2000) MEKK1 binds raf-1 and the ERK2 cascade components. J Biol Chem. PMID 10969079
- Kawanabe Y et al. (2002) Effects of phosphoinositide 3-kinase on the endothelin-1-induced activation of voltage-independent Ca(2+) channels and mitogenesis in Chinese hamster ovary cells stably expressing endothelin(a) receptor. Mol Pharmacol. PMID 12181454
- Krugmann S et al. (2002) Mechanism of the regulation of type IB phosphoinositide 3OH-kinase byG-protein betagamma subunits. Biochem J. PMID 11879201
- Hattori R et al. (2001) Role of STAT3 in ischemic preconditioning. J Mol Cell Cardiol. PMID 11708838
- Oh-hora M et al. (2003) Requirement for Ras guanine nucleotide releasing protein 3 in coupling phospholipase C-gamma2 to Ras in B cell receptor signaling. J Exp Med. PMID 14676298
- Hetman M et al. (1975) D-glucose-6-phosphate dehydrogenase (Entner-Doudoroff enzyme) from Pseudomonas fluorescens. Purification, properties and regulation. Eur J Biochem. PMID 12393899
- Simonnet H et al. (1976) [Sialyltransferase in human malignant melanoma] Clin Chim Acta. PMID 15322221
- Roberts EC et al. (2002) Distinct cell cycle timing requirements for extracellular signal-regulated kinase and phosphoinositide 3-kinase signaling pathways in somatic cell mitosis. Mol Cell Biol. PMID 12242299
- Gubina E et al. (2001) betac cytokine receptor-induced stimulation of cAMP response element binding protein phosphorylation requires protein kinase C in myeloid cells: a novel cytokine signal transduction cascade. J Immunol. PMID 11591753
- Barberis L et al. (2000) Distinct roles of the adaptor protein Shc and focal adhesion kinase in integrin signaling to ERK. J Biol Chem. PMID 10976102
- Mattingly RR et al. (1996) Phosphorylation-dependent activation of the Ras-GRF/CDC25Mm exchange factor by muscarinic receptors and G-protein beta gamma subunits. Nature. PMID 8717044
- Waskiewicz AJ et al. (1975) The accreditation approach to infection control. Dimens Health Serv. PMID 10022874
- Meisler MH (1975) Inhibition of human liver beta-galactosidases and beta-glucosidase by n-bromoacetyl-beta-D-galactosylamine. Biochim Biophys Acta. PMID 10951185
- Yamashita S et al. (2000) CalDAG-GEFIII activation of Ras, R-ras, and Rap1. J Biol Chem. PMID 10835426
- Fothergill GA et al. (1975) Bufuralol, a new beta-adrenoceptor blocking agent. Experientia. PMID 11416000
- Read MA et al. (1997) Tumor necrosis factor alpha-induced E-selectin expression is activated by the nuclear factor-kappaB and c-JUN N-terminal kinase/p38 mitogen-activated protein kinase pathways. J Biol Chem. PMID 9006914
- Ramos-Franco J et al. (1998) Isoform-specific function of single inositol 1,4,5-trisphosphate receptor channels. Biophys J. PMID 9675184
- Tan Y et al. (1975) Effect of chloroquine on cultured fibroblasts: release of lysosomal hydrolases and inhibition of their uptake. Biochem Biophys Res Commun. PMID 8887554
- Prasad HC et al. (2005) Human serotonin transporter variants display altered sensitivity to protein kinase G and p38 mitogen-activated protein kinase. Proc Natl Acad Sci U S A. PMID 16055563
- Hogan A et al. (2001) Interaction of gamma 1-syntrophin with diacylglycerol kinase-zeta. Regulation of nuclear localization by PDZ interactions. J Biol Chem. PMID 11352924
- Chang RL et al. (1975) Correlation of 14C-griseofulvin metabolism in rat liver microsomes, isolated perfused rat livers, and in rats with bile duct cannulas. Drug Metab Dispos. PMID 10444401
- Luo JH et al. (1993) The regulatory domain of protein kinase C beta 1 contains phosphatidylserine- and phorbol ester-dependent calcium binding activity. J Biol Chem. PMID 8429046
- Zhu CB et al. (2004) Adenosine receptor, protein kinase G, and p38 mitogen-activated protein kinase-dependent up-regulation of serotonin transporters involves both transporter trafficking and activation. Mol Pharmacol. PMID 15155839
- Jacquet E et al. (1992) A mouse CDC25-like product enhances the formation of the active GTP complex of human ras p21 and Saccharomyces cerevisiae RAS2 proteins. J Biol Chem. PMID 1447167
- Hahn MK et al. (2003) A mutation in the human norepinephrine transporter gene (SLC6A2) associated with orthostatic intolerance disrupts surface expression of mutant and wild-type transporters. J Neurosci. PMID 12805287
- Dutil EM et al. (2000) Dual role of pseudosubstrate in the coordinated regulation of protein kinase C by phosphorylation and diacylglycerol. J Biol Chem. PMID 10744767
- Malaspina A et al. (1975) Identification and urinary excretion of p-chlorophenoxyacetamide, a metabolite of iproclozide, in humans. Drug Metab Dispos. PMID 11080204
- Paine E et al. (1975) A model for the origin of stable protocells in a primitive alkaline ocean. Biosystems. PMID 10753939
- Most P et al. (1976) Trans-synaptic regulation of the development of end organ innervation by sympathetic neurons. Brain Res. PMID 12960148
- Alexandru E et al. (1977) [3 cases of osteogenesis imperfecta of the Vrolik type] Rev Pediatr Obstet Ginecol Pediatr. PMID 406657